A KEGG organism pathway
Organism: Azospirillum argentinense (Prokaryotes > Bacteria > Alphaproteobacteria > Azospirillum)
Genes are placed on KEGG's reference pathway by orthology. The organism may not use every step.

Reaction sequence 1
(1) UDP => dUDP. dUDP + Thioredoxin disulfide + H2O <=> Thioredoxin + UDP (R02018, EC 1.17.4.1). Catalysed by ribonucleoside-diphosphate reductase alpha chain: D3093_13210, D3093_18765, D3093_24075; ribonucleoside-diphosphate reductase beta chain: D3093_24080.
(2) dUDP <=> dUTP. ATP + dUDP <=> ADP + dUTP (R02331, EC 2.7.4.6). Catalysed by nucleoside-diphosphate kinase: D3093_14260.
(3) dUTP => dUMP. dUTP + H2O <=> dUMP + Diphosphate (R02100, EC 3.6.1.23). Catalysed by dUTP diphosphatase: D3093_09185.
(4) dUMP => dTMP. 5,10-Methylenetetrahydrofolate + dUMP + NADPH + H+ <=> Tetrahydrofolate + dTMP + NADP+ (R06613, EC 2.1.1.148). Catalysed by thymidylate synthase (FAD): D3093_00395.
(5) dTMP => dTDP. ATP + dTMP <=> ADP + dTDP (R02094, EC 2.7.4.9). Catalysed by dTMP kinase: D3093_02500.
(6) dTDP <=> dTTP. ATP + dTDP <=> ADP + dTTP (R02093, EC 2.7.4.6). Catalysed by nucleoside-diphosphate kinase: D3093_14260.

Reaction sequence 2
(1) UMP <=> UDP. ATP + UMP <=> ADP + UDP (R00158, EC 2.7.4.22). Catalysed by uridylate kinase: D3093_01255.
(2) UDP <=> UTP. ATP + UDP <=> ADP + UTP (R00156, EC 2.7.4.6). Catalysed by nucleoside-diphosphate kinase: D3093_14260.
(3) UTP => CTP. ATP + UTP + Ammonia <=> ADP + Orthophosphate + CTP (R00571, EC 6.3.4.2). Catalysed by CTP synthase: D3093_01430. Alternatively: ATP + UTP + L-Glutamine + H2O <=> ADP + Orthophosphate + CTP + L-Glutamate (R00573, EC 6.3.4.2). Catalysed by CTP synthase: D3093_01430.
(4) CTP <=> CDP. ATP + CDP <=> ADP + CTP (R00570, EC 2.7.4.6). Catalysed by nucleoside-diphosphate kinase: D3093_14260.

Reaction sequence 3
(1) ADP => dADP. dADP + Thioredoxin disulfide + H2O <=> Thioredoxin + ADP (R02017, EC 1.17.4.1). Catalysed by ribonucleoside-diphosphate reductase alpha chain: D3093_13210, D3093_18765, D3093_24075; ribonucleoside-diphosphate reductase beta chain: D3093_24080.
(2) dADP => dATP. ATP + dADP <=> ADP + dATP (R01137, EC 2.7.4.6). Catalysed by nucleoside-diphosphate kinase: D3093_14260.
(3) New starting compound: GDP => dGDP. dGDP + Thioredoxin disulfide + H2O <=> GDP + Thioredoxin (R02019, EC 1.17.4.1). Catalysed by ribonucleoside-diphosphate reductase alpha chain: D3093_13210, D3093_18765, D3093_24075; ribonucleoside-diphosphate reductase beta chain: D3093_24080.
(4) dGDP => dGTP. ATP + dGDP <=> ADP + dGTP (R01857, EC 2.7.4.6). Catalysed by nucleoside-diphosphate kinase: D3093_14260.
(5) New starting compound: CDP => dCDP. dCDP + Thioredoxin disulfide + H2O <=> Thioredoxin + CDP (R02024, EC 1.17.4.1). Catalysed by ribonucleoside-diphosphate reductase alpha chain: D3093_13210, D3093_18765, D3093_24075; ribonucleoside-diphosphate reductase beta chain: D3093_24080.
(6) dCDP <=> dCTP. ATP + dCDP <=> ADP + dCTP (R02326, EC 2.7.4.6). Catalysed by nucleoside-diphosphate kinase: D3093_14260.
(7) New starting compound: UDP => dUDP. Reaction R02018 (D3093_13210, D3093_18765, D3093_24075, D3093_24080), as in step 1 of reaction sequence 1.
(8) dUDP <=> dUTP. Reaction R02331 (D3093_14260), as in step 2 of reaction sequence 1.

Reaction sequence 4
(1) L-Glutamine => Carbamoyl phosphate. 2 ATP + L-Glutamine + HCO3- + H2O <=> 2 ADP + Orthophosphate + L-Glutamate + Carbamoyl phosphate (R00575, EC 6.3.5.5). Catalysed by carbamoyl-phosphate synthase large subunit: D3093_12285; carbamoyl-phosphate synthase small subunit: D3093_05045.
(2) Carbamoyl phosphate => N-Carbamoyl-L-aspartate. Carbamoyl phosphate + L-Aspartate <=> Orthophosphate + N-Carbamoyl-L-aspartate (R01397, EC 2.1.3.2). Catalysed by aspartate carbamoyltransferase catalytic subunit: D3093_14840.
(3) N-Carbamoyl-L-aspartate <=> (S)-Dihydroorotate. (S)-Dihydroorotate + H2O <=> N-Carbamoyl-L-aspartate (R01993, EC 3.5.2.3). Catalysed by dihydroorotase: D3093_12615, D3093_14835, D3093_29400.
(4) (S)-Dihydroorotate <=> Orotate. (S)-Dihydroorotate + Quinone <=> Orotate + Hydroquinone (R01868, EC 1.3.5.2). Catalysed by dihydroorotate dehydrogenase: D3093_11805.
(5) Orotate + 5-Phospho-alpha-D-ribose 1-diphosphate <=> Orotidine 5'-phosphate. Orotidine 5'-phosphate + Diphosphate <=> Orotate + 5-Phospho-alpha-D-ribose 1-diphosphate (R01870, EC 2.4.2.10). Catalysed by orotate phosphoribosyltransferase: D3093_10540, D3093_13165.
(6) Orotidine 5'-phosphate => UMP. Orotidine 5'-phosphate <=> UMP + CO2 (R00965, EC 4.1.1.23). Catalysed by orotidine-5'-phosphate decarboxylase: D3093_07960.

Reaction sequence 5 (genes listed for only part of it)
(1) Uracil <=> 5,6-Dihydrouracil. Reaction R00978 or R00977. No gene is listed for this step.
(2) 5,6-Dihydrouracil <=> 3-Ureidopropionate. 5,6-Dihydrouracil + H2O <=> 3-Ureidopropionate (R02269, EC 3.5.2.2). Catalysed by dihydropyrimidinase: hydA (D3093_30195), hydA (D3093_26525).
(3) 3-Ureidopropionate => beta-Alanine. 3-Ureidopropionate + H2O <=> beta-Alanine + CO2 + Ammonia (R00905, EC 3.5.1.6). Catalysed by beta-ureidopropionase / N-carbamoyl-L-amino-acid hydrolase: D3093_22865, D3093_24845.
(4) New starting compound: Thymine <=> (R)-5,6-Dihydrothymine. Reaction R01415 or R11026. No gene is listed for this step.
(5) (R)-5,6-Dihydrothymine <=> (R)-3-Ureidoisobutyrate. (R)-5,6-Dihydrothymine + H2O <=> (R)-3-Ureidoisobutyrate (R03055, EC 3.5.2.2). Catalysed by dihydropyrimidinase: hydA.
(6) (R)-3-Ureidoisobutyrate => (R)-3-Amino-2-methylpropanoate. (R)-3-Ureidoisobutyrate + H2O <=> (R)-3-Amino-2-methylpropanoate + CO2 + Ammonia (R04666, EC 3.5.1.6). Catalysed by beta-ureidopropionase / N-carbamoyl-L-amino-acid hydrolase: D3093_22865, D3093_24845.

Further reactions
3-Oxopropanoate => 3-Hydroxypropanoate. 3-Hydroxypropanoate + NADP+ <=> 3-Oxopropanoate + NADPH + H+ (R09289, EC 1.1.1.-). Catalysed by 3-hydroxypropanoate dehydrogenase: D3093_12185.
Uracil => UMP. UMP + Diphosphate <=> Uracil + 5-Phospho-alpha-D-ribose 1-diphosphate (R00966, EC 2.4.2.9). Catalysed by uracil phosphoribosyltransferase: D3093_07945, D3093_28500.
UMP => Uridine. UMP + H2O <=> Uridine + Orthophosphate (R00963, EC 3.1.3.5). Catalysed by 5'/3'-nucleotidase: surE (D3093_17230); 5'-nucleotidase / UDP-sugar diphosphatase: D3093_02760.
Uracil <=> Pseudouridine 5'-phosphate. Uracil + D-Ribose 5-phosphate <=> Pseudouridine 5'-phosphate + H2O (R01055, EC 4.2.1.70). Catalysed by pseudouridylate synthase: D3093_03340.
dUMP => dUDP. ATP + dUMP <=> ADP + dUDP (R02098, EC 2.7.4.9). Catalysed by dTMP kinase: D3093_02500.
dUMP => Deoxyuridine. dUMP + H2O <=> Deoxyuridine + Orthophosphate (R02102, EC 3.1.3.5, 3.1.3.89). Catalysed by 5'/3'-nucleotidase: surE; 5'-nucleotidase: D3093_22290; 5'-nucleotidase / UDP-sugar diphosphatase: D3093_02760.
Deoxyuridine <=> Uracil. Deoxyuridine + Orthophosphate <=> Uracil + 2-Deoxy-D-ribose 1-phosphate (R02484, EC 2.4.2.4). Catalysed by thymidine phosphorylase: deoA (D3093_00575).
dTMP => Thymidine. dTMP + H2O <=> Thymidine + Orthophosphate (R01569, EC 3.1.3.5, 3.1.3.89). Catalysed by 5'/3'-nucleotidase: surE; 5'-nucleotidase: D3093_22290; 5'-nucleotidase / UDP-sugar diphosphatase: D3093_02760.
Thymidine <=> Thymine + 2-Deoxy-D-ribose 1-phosphate. Thymidine + Orthophosphate <=> Thymine + 2-Deoxy-D-ribose 1-phosphate (R01570, EC 2.4.2.4). Catalysed by thymidine phosphorylase: deoA.
dTTP => dTMP. dTTP + H2O <=> dTMP + Diphosphate (R11323, EC 3.6.1.9, 3.6.1.-). Catalysed by nucleoside triphosphate diphosphatase: D3093_16450; nucleoside triphosphate pyrophosphatase: D3093_09875, maf (D3093_21925).
UTP => UMP. UTP + H2O <=> UMP + Diphosphate (R00662, EC 3.6.1.9, 3.6.1.-). Catalysed by nucleoside triphosphate diphosphatase: D3093_16450; nucleoside triphosphate pyrophosphatase: D3093_09875, maf.
CTP => CMP. CTP + H2O <=> CMP + Diphosphate (R00515, EC 3.6.1.9, 3.6.1.-). Catalysed by nucleoside triphosphate diphosphatase: D3093_16450; nucleoside triphosphate pyrophosphatase: D3093_09875, maf.
Cytosine => Uracil. Cytosine + H2O <=> Uracil + Ammonia (R00974, EC 3.5.4.1). Catalysed by cytosine/creatinine deaminase: D3093_03625, D3093_28530.
CMP => Cytidine. CMP + H2O <=> Cytidine + Orthophosphate (R00511, EC 3.1.3.5). Catalysed by 5'/3'-nucleotidase: surE; 5'-nucleotidase / UDP-sugar diphosphatase: D3093_02760.
CMP <=> CDP. ATP + CMP <=> ADP + CDP (R00512, EC 2.7.4.25). Catalysed by CMP/dCMP kinase: D3093_08000.
dCMP => Deoxycytidine. dCMP + H2O <=> Deoxycytidine + Orthophosphate (R01664, EC 3.1.3.5, 3.1.3.89). Catalysed by 5'/3'-nucleotidase: surE; 5'-nucleotidase: D3093_22290; 5'-nucleotidase / UDP-sugar diphosphatase: D3093_02760.
dCMP <=> dCDP. ATP + dCMP <=> ADP + dCDP (R01665, EC 2.7.4.25). Catalysed by CMP/dCMP kinase: D3093_08000.
2'-Deoxy-5-hydroxymethylcytidine-5'-diphosphate => 2'-Deoxy-5-hydroxymethylcytidine-5'-triphosphate. 2'-Deoxy-5-hydroxymethylcytidine-5'-diphosphate + ATP <=> 2'-Deoxy-5-hydroxymethylcytidine-5'-triphosphate + ADP (R00139, EC 2.7.4.6). Catalysed by nucleoside-diphosphate kinase: D3093_14260.
Deoxycytidine => Deoxyuridine. Deoxycytidine + H2O <=> Deoxyuridine + Ammonia (R02485, EC 3.5.4.5). Catalysed by cytidine deaminase: cdd (D3093_00560).
dCTP => dUTP. dCTP + H2O <=> dUTP + Ammonia (R02325, EC 3.5.4.13). Catalysed by dCTP deaminase: D3093_14700.
Cytidine => Uridine. Cytidine + H2O <=> Uridine + Ammonia (R01878, EC 3.5.4.5). Catalysed by cytidine deaminase: cdd.
5-Methylcytosine => Thymine. 5-Methylcytosine + H2O <=> Thymine + Ammonia (R01411, EC 3.5.4.1). Catalysed by cytosine/creatinine deaminase: D3093_03625, D3093_28530.
2',3'-Cyclic UMP => 3'-UMP. 2',3'-Cyclic UMP + H2O <=> 3'-UMP (R03538, EC 3.1.4.16). Catalysed by 2',3'-cyclic-nucleotide 2'-phosphodiesterase: D3093_04480.
3'-UMP => Uridine. 3'-UMP + H2O <=> Uridine + Orthophosphate (R01877, EC 3.1.3.6). Catalysed by 5'/3'-nucleotidase: surE.
2',3'-Cyclic CMP => 3'-CMP. 2',3'-Cyclic CMP + H2O <=> 3'-CMP (R03929, EC 3.1.4.16). Catalysed by 2',3'-cyclic-nucleotide 2'-phosphodiesterase: D3093_04480.
3'-CMP => Cytidine. 3'-CMP + H2O <=> Cytidine + Orthophosphate (R02370, EC 3.1.3.6). Catalysed by 5'/3'-nucleotidase: surE.

Compounds on the reference map, across all species
UDP; DNA; RNA; CMP; CTP; L-Glutamine; UTP; Urea; beta-Alanine; UMP; Uracil; CDP; 5-Phospho-alpha-D-ribose 1-diphosphate; Carbamoyl phosphate; Thymine; Thymidine; 3-Oxopropanoate; dCMP; Orotate; Uridine; (S)-Dihydroorotate; dTDP; dTMP; dUMP; Cytosine; Malonate; 5,6-Dihydrouracil; N-Carbamoyl-L-aspartate; dCTP; dTTP; dUTP; Cytidine; Deoxyuridine; 2-Deoxy-D-ribose 1-phosphate; dCDP; Barbiturate; Deoxycytidine; 3',5'-Cyclic CMP; 3-Hydroxypropanoate; Orotidine 5'-phosphate; Pseudouridine 5'-phosphate; (R)-3-Amino-2-methylpropanoate; dUDP; 3'-UMP; Carbamate; Pseudouridine; Methylmalonate; 2',3'-Cyclic CMP; 2',3'-Cyclic UMP; 5-Methylcytosine; 3-Ureidopropionate; 5-Hydroxymethyldeoxycytidylate; 5-Methylbarbiturate; 3'-CMP; P1,P4-Bis(5'-uridyl) tetraphosphate; 2'-Deoxy-5-hydroxymethylcytidine-5'-diphosphate; 2'-Deoxy-5-hydroxymethylcytidine-5'-triphosphate; 3-Oxo-3-ureidopropanoate; (Z)-3-Ureidoacrylate peracid; (Z)-3-Peroxyaminoacrylate; Aminoacrylate; Ureidoacrylate; 3-Oxo-3-ureidoisobutyrate; (R)-5,6-Dihydrothymine; (R)-3-Ureidoisobutyrate; 3',5'-Cyclic UMP

The pathway described above: Pyrimidine metabolism - Azospirillum argentinense
KEGG pathway aare00240
Class: Metabolism > Nucleotide metabolism

Modules complete in this genome
Pyrimidine ribonucleotide biosynthesis, UMP => UDP/UTP,CDP/CTP (M00052)
Deoxyribonucleotide biosynthesis, ADP/GDP/CDP/UDP => dATP/dGTP/dCTP/dUTP (M00053)
Pyrimidine deoxyribonucleotide biosynthesis, UDP => dTTP (M00938)

Related pathways
Pentose phosphate pathway; Arginine biosynthesis; Alanine, aspartate and glutamate metabolism; Valine, leucine and isoleucine degradation; beta-Alanine metabolism
